One subsystem of Path2Models BMID000000140258, a genome-scale metabolic model of Branchiostoma floridae: 3 reactions and 7 genes.
The model assigns no subsystems; reactions are grouped by the KEGG pathway of their KEGG reaction, so a group may be only a fragment of its pathway. Arrows are two-way because the pipeline did not curate directions.

- beta-D-glucose 6-phosphate(2-) <=> 1D-myo-inositol 3-phosphate(2-) in the intracellular. 1D-myo-inositol-3-phosphate lyase (isomerizing) (EC 5.5.1.4), encoded by BRAFLDRAFT_126153 or BRAFLDRAFT_231183. KEGG R07324.
- H2O + 1D-myo-inositol 3-phosphate(2-) <=> myo-inositol + phosphate in the intracellular. 1D-myo-Inositol 3-phosphate phosphohydrolase (EC 3.1.3.25), encoded by BRAFLDRAFT_114381 or BRAFLDRAFT_119617 or BRAFLDRAFT_277144 or BRAFLDRAFT_77406. KEGG R01187.
- H(+) + NADH(2-) + 2,4,6/3,5-pentahydroxycyclohexanone <=> myo-inositol + NAD(+) in the intracellular. myo-Inositol:NAD+ 2-oxidoreductase (EC 1.1.1.18), encoded by BRAFLDRAFT_69830. KEGG R01183.

Genes: BRAFLDRAFT_126153, BRAFLDRAFT_231183, BRAFLDRAFT_114381, BRAFLDRAFT_119617, BRAFLDRAFT_277144, BRAFLDRAFT_77406, BRAFLDRAFT_69830

Subsystem: Streptomycin biosynthesis